Organism: Ananas comosus
Source: MapMan bin assignment (PLAZA 5.0)

Genes assigned to this bin (1):
- Aco009126

MapMan bin: Nucleotide metabolism > purines > extracellular ATP > adenosine proton symporter (ENT3)
Identifier: 6.1.6.3
Parent bin: Nucleotide metabolism > purines > extracellular ATP
